Organism: Curtobacterium flaccumfaciens. Proteins placed by automatic annotation (unreviewed entries).

Sub-pathway: glycine from L-serine
Step 1 of 1: glycine hydroxymethyltransferase (EC 2.1.2.1). Genes: glyA (EDF64_10386, A0A4R6DKF2)
  (6R)-5,10-methylene-5,6,7,8-tetrahydrofolate + glycine + H2O = (6S)-5,6,7,8-tetrahydrofolate + L-serine [RHEA:15481]

Pathway: glycine biosynthesis (amino-acid biosynthesis) in Curtobacterium flaccumfaciens.
